Pyrimidine metabolism in unclassified Ruminococcaceae (metagenomic species pangenome msp_1039)
Subsystem of Gut microbiome atlas model msp_1039, a genome-scale metabolic model of unclassified Ruminococcaceae (metagenomic species pangenome msp_1039). It holds 27 reactions.
The model file names no subsystems; reactions are grouped by the subsystem or pathway that their identifiers have in BiGG, VMH, KEGG or MetaCyc, so a group may be only a fragment of its pathway.

1. UDPglucose pyrophosphohydrolase, EC 3.6.1.8, 3.6.1.9, 3.6.1.45
   H2O + UDP-glucose -> Glucose-1-phosphate + UMP  (cytosol)

2. ATP:nucleoside-phosphate phosphotransferase, EC 2.7.4.4, 2.7.4.14, 2.7.4.22, 2.7.4.-
   ATP + UMP <-> ADP + UDP  (cytosol)

3. Orotidine-5'-phosphate carboxy-lyase, EC 4.1.1.23
   H+ + Orotidylic acid <-> CO2 + UMP  (cytosol)

4. ATP:CMP phosphotransferase, EC 2.7.4.14
   ATP + CMP <-> ADP + CDP  (cytosol)

5. UTP:ammonia ligase(ADP-forming), EC 6.3.4.2
   ATP + NH3 + UTP <-> ADP + Phosphate + CTP + 2 H+  (cytosol)

6. CTP pyrophosphohydrolase, EC 3.6.1.8
   H2O + CTP -> PPi + CMP  (cytosol)

7. UTP:ammonia ligase(ADP-forming), EC 6.3.4.2
   H2O + ATP + L-Glutamine + UTP -> ADP + Phosphate + L-Glutamate + CTP + 2 H+  (cytosol)

8. Carbon-dioxide:L-glutamine amido-ligase (ADP-forming,, EC 6.3.5.5
   H2O + 2 ATP + L-Glutamine + H2CO3 -> 2 ADP + Phosphate + L-Glutamate + H+ + Carbamoylphosphate  (cytosol)

9. Carbamoyl-phosphate:L-aspartate carbamoyltransferase, EC 2.1.3.2
   L-Aspartate + Carbamoylphosphate -> Phosphate + 2 H+ + N-Carbamoyl-L-aspartate  (cytosol)

10. (S)-Dihydroorotate amidohydrolase, EC 3.5.2.3
   H2O + S-Dihydroorotate <-> H+ + N-Carbamoyl-L-aspartate  (cytosol)

11. Uridine triphosphate pyrophosphohydrolase, EC 3.6.1.8, 3.6.1.19
   H2O + UTP -> PPi + UMP  (cytosol)

12. N-Carbamoyl-beta-alanine amidohydrolase, EC 3.5.1.6
   H2O + 2 H+ + 3-Ureidopropanoate -> CO2 + NH3 + beta-Alanine  (cytosol)

13. 5-Methylcytosine aminohydrolase, EC 3.5.4.1
   H2O + H+ + 5-Methylcytosine -> NH3 + Thymine  (cytosol)

14. Thymidine:orthophosphate deoxyribosyltransferase, EC 2.4.2.4
   Phosphate + H+ + Thymidine <-> Thymine + deoxyribose-1-phosphate  (cytosol)

15. deoxyuridine:orthophosphate 2-deoxy-D-ribosyltransferase, EC 2.4.2.1, 2.4.2.4, 2.4.2.23, 2.4.2.2
   Phosphate + H+ + Deoxyuridine <-> Uracil + deoxyribose-1-phosphate  (cytosol)

16. UMP:pyrophosphate phosphoribosyltransferase, EC 2.4.2.9
   Uracil + PRPP -> PPi + UMP  (cytosol)

17. Uridine:orthophosphate ribosyltransferase, EC 2.4.2.2, 2.4.2.3
   Phosphate + H+ + Uridine <-> Uracil + Ribose 1-phosphate  (cytosol)

18. Cytidine:orthophosphate alpha-D-ribosyltransferase, EC 2.4.2.2
   Phosphate + H+ + Cytidine <-> Cytosine + Ribose 1-phosphate  (cytosol)

19. Cytosine aminohydrolase, EC 3.5.4.1
   H2O + H+ + Cytosine -> NH3 + Uracil  (cytosol)

20. Orotidine-5'-phosphate:pyrophosphate phosphoribosyltransferase, EC 2.4.2.10
   PRPP + Orotate -> PPi + Orotidylic acid  (cytosol)

21. Cytidine aminohydrolase, EC 3.5.4.5
   H2O + H+ + Cytidine -> NH3 + Uridine  (cytosol)

22. ATP:dTMP phosphotransferase, EC 2.7.4.12, 2.7.4.9
   ATP + dTMP <-> ADP + dTDP  (cytosol)

23. Deoxycytidine aminohydrolase, EC 3.5.4.14, 3.5.4.5
   H2O + H+ + Deoxycytidine -> NH3 + Deoxyuridine  (cytosol)

24. ATP:deoxyuridine 5'-phosphotransferase, EC 2.7.1.21
   ATP + Deoxyuridine -> ADP + dUMP  (cytosol)

25. ATP:dTMP phosphotransferase, EC 2.7.4.4, 2.7.4.9
   ATP + dUMP <-> ADP + dUDP  (cytosol)

26. 3-Ureidoisobutyrate amidohydrolase, EC 3.5.1.6
   H2O + 2 H+ + 3-Ureidoisobutyrate -> CO2 + NH3 + 3-Aminoisobutanoate  (cytosol)

27. Ribonucleotide reductase: UTP, EC 1.17.4.2
   UTP + trdrd -> H2O + dUTP + trdox  (cytosol)